A pathway in Gallus gallus.

How the pathway is wired (the order is not curated; it follows the arrows of the diagram):
1. LRRK2 stimulates MAP2K4 (PMID 22539006)
2. MAP2K4 stimulates (MAPK10, MAPK9)
3. (MAPK10, MAPK9) stimulates [Apoptosis]
4. (WNT3A, WNT10B, WNT2B, WNT16, WNT2, WNT9B, WNT5A, WNT1, WNT6, WNT11, WNT3, WNT7A, WNT4, WNT10A, WNT7B, WNT5B) leads to (FZD8, FZD10, FZD2, FZD4, FZD9, FZD6, FZD7, FZD3, FZD5, FZD1)
5. (FZD8, FZD10, FZD2, FZD4, FZD9, FZD6, FZD7, FZD3, FZD5, FZD1) leads to PRKCI:PRKCA:PRKCQ:PRKCB:PRKD1:PRKCZ:Prkcc:PRKCE:PRKCH:PRKCD complex (dashed line)
6. (FZD8, FZD10, FZD2, FZD4, FZD9, FZD6, FZD7, FZD3, FZD5, FZD1) leads to (DVL2, DVL1, DVL3) (dashed line)
7. (DVL2, DVL1, DVL3) leads to Cytoskeleton (dashed line)
8. (DVL2, DVL1, DVL3) stimulates RACGAP1:RHOA complex
9. (DVL2, DVL1, DVL3) leads to (PPP2R5E, PPP2R5C) (dashed line)
10. (DVL2, DVL1, DVL3) leads to FRAT1 (dashed line)
11. (DVL2, DVL1, DVL3) inhibits (AXIN2, AXIN1)
12. RACGAP1:RHOA complex stimulates (MAPK10, MAPK9)
13. (PPP2R5E, PPP2R5C) inhibits (AXIN2, AXIN1)
14. (AXIN2, AXIN1) <-> APC:GSK3B complex (inhibited by FRAT1)
15. (LRP6, LDLR, LRP5) leads to (DVL2, DVL1, DVL3) (dashed line)
16. BIO inhibits APC:GSK3B complex
17. CSNK1E leads to (AXIN2, AXIN1) (dashed line)
18. MAP3K7 leads to NLK {P}
19. NLK {P} inhibits TCF7:TCF7L2:LEF1:TCF7L1 complex
20. TCF7:TCF7L2:LEF1:TCF7L1 complex inhibits NANOG (this step inhibits ESRRB)
21. FBXW2:PAFAH1B1 complex leads to CTNNB1 {P}
22. CTNNB1 {P} leads to CTNNB1 {Ub}
23. CTNNB1 {Ub} leads to [26S proteasome degradation]
24. CTNNB1 leads to CTNNB1 {P} (with APC:GSK3B complex)
25. CTNNB1 leads to TCF7:TCF7L2:LEF1:TCF7L1 complex
26. (CTBP1, Groucho, CTBP2) inhibits TCF7:TCF7L2:LEF1:TCF7L1 complex
27. TP53 inhibits NANOG
28. FOXD3 leads to NANOG
29. CTNND1 inhibits ZBTB33
30. ZBTB33 inhibits MMP7:JUN:PLAU:PPARD:MYC:CCND1:FOSL1:CCND3:CD44:CCND2 complex
31. ZBTB33 leads to WNT11
32. MMP7:JUN:PLAU:PPARD:MYC:CCND1:FOSL1:CCND3:CD44:CCND2 complex leads to Differentiation
33. ESRRB leads to POU3F1 (PMID 18957414)
34. SOX2:POU3F1 complex -- NANOG
35. SOX2:POU3F1 complex leads to NANOG
36. SOX2:POU3F1 complex leads to Pluripotency
37. CREBBP -- TCF7:TCF7L2:LEF1:TCF7L1 complex
38. CREBBP leads to SOX2
39. EP300 -- TCF7:TCF7L2:LEF1:TCF7L1 complex (also taking part, side not shown in the drawing: NFYA)
40. EP300 leads to MMP7:JUN:PLAU:PPARD:MYC:CCND1:FOSL1:CCND3:CD44:CCND2 complex
41. IQ-1 inhibits PPP2R3A
42. beta-catenin; Tcf/Lef-1 (EP300) leads to Tcf/Lef-1; beta-catenin (CREBBP)
43. Tcf/Lef-1; beta-catenin (CREBBP) leads to beta-catenin; Tcf/Lef-1 (EP300)

Also drawn, without a connecting line: (NKD1, NKD2)

Members (94): FZD8, APC, CTBP1, MMP7, DVL2, CTNNB1, WNT3A, JUN, FZD10, NFYA, PRKCI, ESRRB, PLAU, WNT2B, CREBBP, PPP2CA, PPP2CB, TCF7, TCF7L2, PRKCA, LEF1, SOX2, ZBTB33, RACGAP1, MAPK10, FZD2, WNT16, WNT2, WNT9B, WNT5A, TCF7L1, PPARD, EP300, PRKCQ, FBXW2, NLK, PPM1J, WNT1, PRKCB, PRKD1, FOXD3, MYC, WNT6, DVL1, PAFAH1B1, MAP2K4, WNT11, TP53, CCND1, WNT3, PPP2R2B, MAPK9, PPP2R3B, POU3F1, WNT7A, CTBP2, PPP2R5E, PRKCZ, LRP6, FZD4, DVL3, AXIN2, FZD9, RHOA, FZD6, NKD1, FZD7, AXIN1, NANOG, PPP2R5C, GSK3B, WNT4, PPP2R2A, CSNK1E, PPP2R2C, FZD3, CTNND1, WNT10A, LDLR, MAP3K7, PRKCE, FZD5, CCND3, PPP2R3A, PRKCH, CD44, WNT7B, WNT5B, FZD1, PRKCD, PTPA, LRP5, CCND2, LRRK2

Compounds: IQ-1 (CAS 331001-62-8), BIO (PubChem-compound 5287844)

This is the pathway: Wnt signaling and pluripotency
Organism: Gallus gallus. WikiPathways WP399.
This pathway was inferred from Homo sapiens pathway WP399.gpml (WP399_r137743) with a 82.0% conversion rate.
Classified as: Wnt signaling pathway; Wnt signaling, canonical pathway; pluripotent stem cell

This pathway was adapted from several resources and is designed to provide a theoretical framework to examine Wnt signaling and interacting components in the context of embryonic stem-cell pluripotency and self-renewal. 
A central organizing theme of this pathway is known drug targets that promote self-renewal or pluripotency (BIO and IQ-1) 
and implicated upstream regulators of the core pluripotency transcriptional components (e.g. Nanog).  It is unclear whether all the depicted components participate in this pathway in human embryonic stem cells. 
Interactions and object/gene groups for the pathway exist for the majority of components.

Proteins on this pathway have targeted assays available via the CPTAC Assay Portal.

Linked pathways: 26S proteasome degradation; Apoptosis
Diagram labels: Protein kinase C; Wnt receptors; Frizzled ligands; Recruitment to unknown ubiquitin conjugating enzyme; Stabilized beta-catenin; Phosphorylated beta-catenin; Ubiquitin Tagged beta-catenin; Nucleus; PP2A
Notes on components:
- WNT11: Non-canonical Wnt signaling enhances differentiation of human circulating progenitor cells to cardiomyogenic cells. PMID: 15701629
Literature for components:
- IQ-1: PMID 17372190
- BIO: PMID 16881513
References:
- Sato N et al. (2006) Manipulation of self-renewal in human embryonic stem cells through a novel pharmacological GSK-3 inhibitor. Methods Mol Biol. PMID 16881513
- Chen CY et al. (2012) (G2019S) LRRK2 activates MKK4-JNK pathway and causes degeneration of SN dopaminergic neurons in a transgenic mouse model of PD. Cell Death Differ. PMID 22539006
- Miyabayashi T et al. (2007) Wnt/beta-catenin/CBP signaling maintains long-term murine embryonic stem cell pluripotency. Proc Natl Acad Sci U S A. PMID 17372190
- Yi F et al. (2008) Tcf3 functions as a steady-state limiter of transcriptional programs of mouse embryonic stem cell self-renewal. Stem Cells. PMID 18483421
- Zhang X et al. . PMID 18957414
- Kegg version of this pathway http://www.genome.jp/kegg/pathway/hsa/hsa04310.html. KEGG Pathway hsa04310